AGORA2 Bordetella hinzii F582, a genome-scale metabolic model of Bordetella hinzii F582: subsystems with one or two reactions

1. Salicylate hydroxylase (EC 1.14.13.1)
   1-Hydroxy-2-naphthoate + 2 H+ + NADH + O2 -> 1,2-Naphthalenediol + CO2 + H2O + NAD+  (cytosol)
   Genes: Bordetella_hinzii_F582__.RAST.CDS.876 or Bordetella_hinzii_F582__.RAST.CDS.2351
2. salicylate,NADH:oxygen oxidoreductase (1-hydroxylating, decarboxylating), EC 1.14.13.1
   H+ + NADH + O2 + Salicylic acid, o-Hydroxybenzoic acid -> Catechol + CO2 + H2O + NAD+  (cytosol)
   Genes: Bordetella_hinzii_F582__.RAST.CDS.876 or Bordetella_hinzii_F582__.RAST.CDS.2351
Subsystem: Polycyclic aromatic hydrocarbon degradation

1. 5-dehydro-4-deoxyglucarate aldolase, EC 4.1.2.20
   5-Dehydro-4-deoxy-D-glucarate -> 2-Hydroxy-3-oxopropanoate + Pyruvate  (cytosol)
   Genes: Bordetella_hinzii_F582__.RAST.CDS.2829
2. 2-dehydro-3-deoxyglucarate aldolase (EC 4.1.2.20)
   2-Hydroxy-3-oxopropanoate + Pyruvate <-> 2-Dehydro-3-deoxy-D-glucarate  (cytosol)
   Genes: Bordetella_hinzii_F582__.RAST.CDS.2829
Subsystem: Ascorbate and aldarate metabolism

1. 3-Hydroxypropionyl-CoA hydro-lyase
   3-hydroxypropanoyl-CoA(4-) <-> H2O + acryloyl-CoA(4-)  (cytosol)
   Genes: Bordetella_hinzii_F582__.RAST.CDS.3599 or Bordetella_hinzii_F582__.RAST.CDS.513 or Bordetella_hinzii_F582__.RAST.CDS.753 or Bordetella_hinzii_F582__.RAST.CDS.3949 or Bordetella_hinzii_F582__.RAST.CDS.917 or Bordetella_hinzii_F582__.RAST.CDS.1615 or Bordetella_hinzii_F582__.RAST.CDS.4276 or Bordetella_hinzii_F582__.RAST.CDS.2024 or Bordetella_hinzii_F582__.RAST.CDS.1241 or Bordetella_hinzii_F582__.RAST.CDS.2406 or Bordetella_hinzii_F582__.RAST.CDS.1599 or Bordetella_hinzii_F582__.RAST.CDS.1243 or Bordetella_hinzii_F582__.RAST.CDS.3816 or Bordetella_hinzii_F582__.RAST.CDS.4111 or Bordetella_hinzii_F582__.RAST.CDS.4277 or Bordetella_hinzii_F582__.RAST.CDS.597 or Bordetella_hinzii_F582__.RAST.CDS.1926 or Bordetella_hinzii_F582__.RAST.CDS.2486 or Bordetella_hinzii_F582__.RAST.CDS.3671 or Bordetella_hinzii_F582__.RAST.CDS.2355 or Bordetella_hinzii_F582__.RAST.CDS.4303
Subsystem: Carbon fixation pathways in prokaryotes

1. 4-Nitrophenyl phosphate phosphohydrolase, EC 3.1.3.1, 3.1.3.2, 3.1.3.41
   4-nitrophenyl phosphate(2-) + H2O -> H+ + phosphate + 4-Hydroxynitrobenzene, p-Nitrophenol  (cytosol)
   Genes: Bordetella_hinzii_F582__.RAST.CDS.3509 or Bordetella_hinzii_F582__.RAST.CDS.2015
2. Acylamide aminohydrolase, EC 3.5.1.4
   Benzamide + H2O -> benzoate + Ammonium  (cytosol)
   Genes: Bordetella_hinzii_F582__.RAST.CDS.2470
Subsystem: Aminobenzoate degradation

1. Adenine Phosphoribosyltransferase, EC 2.4.2.7, 2.4.2.8
   Adenine + 5-Phospho-alpha-D-ribose 1-diphosphate -> AMP + Diphosphate  (cytosol)
   Genes: Bordetella_hinzii_F582__.RAST.CDS.4213
2. uracil phosphoribosyltransferase, EC 2.4.2.9
   5-Phospho-alpha-D-ribose 1-diphosphate + uracil -> Diphosphate + UMP  (cytosol)
   Genes: Bordetella_hinzii_F582__.RAST.CDS.1460 and unknown gene
Subsystem: Nucleotide salvage pathway

1. Benzamide diffusion extracellular to periplasm
   Benzamide [extracellular space] <-> Benzamide [periplasm]
Subsystem: Transport, extracellular

1. Glucose-1-Phosphate Thymidylyltransferase, EC 2.7.7.24
   dTTP + D-Glucose 1-phosphate + H+ -> dTDP-glucose(2-) + Diphosphate  (cytosol)
   Genes: Bordetella_hinzii_F582__.RAST.CDS.142
2. DTDPglucose 4, 6-Dehydratase, EC 4.2.1.46
   dTDP-glucose(2-) -> dTDP-4-dehydro-6-deoxy-alpha-D-glucose(2-) + H2O  (cytosol)
   Genes: Bordetella_hinzii_F582__.RAST.CDS.140
Subsystem: Nucleotide sugar metabolism

1. glutamyl-tRNA reductase, EC 1.2.1.70
   L-Glutamyl-tRNA(Glu) + H+ + NADPH -> L-Glutamate 1-semialdehyde + NADP+ + tRNA (Glu)  (cytosol)
   Genes: Bordetella_hinzii_F582__.RAST.CDS.350
2. Glutamyl-tRNA synthetase, EC 6.1.1.17
   ATP + L-glutamate + tRNA (Glu) -> AMP + L-Glutamyl-tRNA(Glu) + Diphosphate  (cytosol)
   Genes: Bordetella_hinzii_F582__.RAST.CDS.4067
Subsystem: tRNA Charging

1. GTP Cyclohydrolase I, EC 3.5.4.16
   GTP + H2O -> 7,8-dihydroneopterin 3-triphosphate(4-) + Formate + H+  (cytosol)
   Genes: Bordetella_hinzii_F582__.RAST.CDS.2912
2. Tetrahydrobiopterin-4A-Carbinolamine Dehydratase
   4a-hydroxytetrahydrobiopterin -> 6,7-dihydrobiopterin + H2O  (cytosol)
   Genes: Bordetella_hinzii_F582__.RAST.CDS.3839
Subsystem: Tetrahydrobiopterin metabolism

1. Carboxylic Acid Dissociation, EC 4.2.1.1
   CO2 + H2O <-> H+ + Bicarbonate  (cytosol)
   Genes: Bordetella_hinzii_F582__.RAST.CDS.1174 or Bordetella_hinzii_F582__.RAST.CDS.358
Subsystem: Miscellaneous

1. H+/K+ Gastric/Non-Gastric P-ATPase And ABC ATPase, periplasmatic, EC 3.6.3.10, 3.6.3.12
   ATP [cytosol] + H2O [cytosol] + potassium [periplasm] -> ADP [cytosol] + H+ [periplasm] + potassium [cytosol] + phosphate [cytosol]
2. NAD(P) transhydrogenase, periplasmatic, EC 1.6.1.1
   2 H+ [periplasm] + NADH [cytosol] + NADP+ [cytosol] -> 2 H+ [cytosol] + NAD+ [cytosol] + NADPH [cytosol]
Subsystem: Drug metabolism

1. isochorismatase, EC 3.3.2.1
   H2O + Isochorismate -> 2,3-Dihydro-2,3-dihydroxybenzoate + Pyruvate  (cytosol)
   Genes: Bordetella_hinzii_F582__.RAST.CDS.931 or Bordetella_hinzii_F582__.RAST.CDS.4353
Subsystem: Biosynthesis of siderophore group nonribosomal peptides

1. Alpha-Glucosidase, EC 3.2.1.20
   H2O + Maltose -> 2 D-glucose  (cytosol)
   Genes: Bordetella_hinzii_F582__.RAST.CDS.3892
Subsystem: Starch and sucrose metabolism

1. nitric oxide dioxygenase, EC 1.14.12.17
   NADH + 2 Nitric oxide + 2 O2 -> H+ + NAD+ + 2 Nitrate  (cytosol)
   Genes: Bordetella_hinzii_F582__.RAST.CDS.2753
2. nitric oxide dioxygenase, EC 1.14.12.17
   NADPH + 2 Nitric oxide + 2 O2 -> H+ + NADP+ + 2 Nitrate  (cytosol)
   Genes: Bordetella_hinzii_F582__.RAST.CDS.2753
Subsystem: Nitrogen metabolism

1. phosphonoacetaldehyde hydrolase, EC 3.11.1.1
   H2O + Phosphonoacetaldehyde -> Acetaldehyde + phosphate  (cytosol)
   Genes: Bordetella_hinzii_F582__.RAST.CDS.3210
Subsystem: Aminophosphonate metabolism

1. Inorganic Diphosphatase, EC 3.6.1.1
   H2O + Diphosphate -> H+ + 2 phosphate  (cytosol)
   Genes: Bordetella_hinzii_F582__.RAST.CDS.1745
Subsystem: Oxidative phosphorylation

1. Selenophosphate Synthase, EC 2.7.9.3
   ATP + H2O + Selenide -> AMP + phosphate + Selenophosphate  (cytosol)
   Genes: Bordetella_hinzii_F582__.RAST.CDS.4325
Subsystem: Selenoamino acid metabolism